# Photosynthesis > photophosphorylation > photosystem II > PS-II complex > component PsbM

Organism: Oryza sativa Kitaake
Source: MapMan bin assignment (PLAZA 5.0)

Genes assigned to this bin (2):
- OsKitaake10g067400
- OsKitaake02g155801

Identifier: 1.1.1.2.7
Parent bin: Photosynthesis > photophosphorylation > photosystem II > PS-II complex
